Organism: Bos taurus

Inferred computationally, by protein orthology, from the curated human pathway; names of forms and residue numbers follow that pathway's proteins.

Steps in order:

Step 1: Dimerization of phosphorylated IRF3/IRF7
Inputs: 2 phosphorylated IRF3/IRF7
Outputs: phosphorylated IRF3 and/or IRF7 dimer
Compartment: cytosol
Where:
  phosphorylated IRF3/IRF7 = any of phospho-IRF3 {O-phospho-L-serine at 396, O-phospho-L-serine at 398, O-phospho-L-serine at 402, O-phospho-L-serine at 405, O-phospho-L-threonine at 404}, p-S477,S479-IRF7 homologue A0A3Q1MWF9
  p-S477,S479-IRF7 homologue A0A3Q1MWF9: with O-phospho-L-serine at 477, O-phospho-L-serine at 479
  phosphorylated IRF3 and/or IRF7 dimer = any of p-2S-IRF7:p-2S-IRF7, p-T,4S-IRF3:p-T,4S-IRF3
  p-2S-IRF7:p-2S-IRF7 = complex of 2 p-S477,S479-IRF7 homologue A0A3Q1MWF9
  p-T,4S-IRF3:p-T,4S-IRF3 = complex of 2 phospho-IRF3 {O-phospho-L-serine at 396, O-phospho-L-serine at 398, O-phospho-L-serine at 402, O-phospho-L-serine at 405, O-phospho-L-threonine at 404}
References, PMID: 14555995, 12692549
Follows, from another pathway: Phosphorylation of IRF-3/IRF7 and their release from the activated TLR complex
Next: step 2

Step 2: Dimerized phospho-IRF3/IRF7 is transported to the nucleus
Inputs: phosphorylated IRF3 and/or IRF7 dimer [cytosol]
Outputs: phosphorylated IRF3 and/or IRF7 dimer [nucleoplasm]
References, PMID: 12692549

Members (2): A0A3Q1MWF9, IRF3

Name of the pathway: TICAM1-dependent activation of IRF3/IRF7
Reactome R-BTA-9013973; GO: TRIF-dependent toll-like receptor signaling pathway (GO:0035666)

Part of: Toll Like Receptor 3 (TLR3) Cascade

References, PMID: 14679297, 17332413, 15210742, 28159912, 12855817, 15502848